GMP biosynthesis via salvage pathway in Allobosea thiooxidans

Class: Purine metabolism. Proteins placed by automatic annotation (unreviewed entries).

Sub-pathway: GMP from guanine
Step 1 of 1: hypoxanthine phosphoribosyltransferase (EC 2.4.2.8); xanthine phosphoribosyltransferase (EC 2.4.2.22). Genes: gpt (ARD30_12490, A0A0Q3I7B6)
  GMP + diphosphate = guanine + 5-phospho-alpha-D-ribose 1-diphosphate [RHEA:25424]
  IMP + diphosphate = hypoxanthine + 5-phospho-alpha-D-ribose 1-diphosphate [RHEA:17973]
  XMP + diphosphate = xanthine + 5-phospho-alpha-D-ribose 1-diphosphate [RHEA:10800]
